One subsystem of EMBL GEMs Sulfuritalea hydrogenivorans sk43H DSM 22779, a genome-scale metabolic model of Sulfuritalea hydrogenivorans sk43H DSM 22779: 3 reactions and 1 gene.
The model file names no subsystems; reactions are grouped by the subsystem or pathway that their identifiers have in BiGG, VMH, KEGG or MetaCyc, so a group may be only a fragment of its pathway.

reaction | equation | compartment | EC | gene rule | PMID
HPA permease | H+ [periplasm] + 3 Hydroxyphenylacetic acid [periplasm] -> H+ [cytosol] + 3 Hydroxyphenylacetic acid [cytosol] | several | - | - | -
HPA monooxygenase | H+ + NADH + O2 + 3 Hydroxyphenylacetic acid -> H2O + NAD+ + 3-4-Dihydroxyphenylacetate | cytosol | 1.14.14.9 | - | -
Phenylacetic acid transport via outer membrane porin | Phenylacetic acid [extracellular space] <-> Phenylacetic acid [periplasm] | several | - | WP_041096303.1 | -

Subsystem: Aromatic Acid Breakdown